A KEGG organism pathway
Organism: Planctopirus ephydatiae (Prokaryotes > Bacteria > Planctomycetota > Planctopirus)
The steps and any description are KEGG's general ones. This genome's genes are matched to them by orthology.

Reactions:
- Phosphatidate => CDP-diacylglycerol. CTP + Phosphatidate <=> Diphosphate + CDP-diacylglycerol (R01799, EC 2.7.7.41). Catalysed by phosphatidate cytidylyltransferase: cdsA (Spb1_40360).
- 1,2-Diacyl-sn-glycerol => Diacylglycerylhomoserine. 1,2-Diacyl-sn-glycerol + S-Adenosyl-L-methionine <=> Diacylglycerylhomoserine + 5'-Methylthioadenosine (R09072). Catalysed by S-adenosylmethionine-diacylglycerol 3-amino-3-carboxypropyl transferase: Spb1_07490.
- Diacylglycerylhomoserine => Diacylglyceryl-N,N,N-trimethylhomoserine. Diacylglycerylhomoserine + 3 S-Adenosyl-L-methionine <=> Diacylglyceryl-N,N,N-trimethylhomoserine + 3 S-Adenosyl-L-homocysteine (R09073). Catalysed by S-adenosylmethionine-diacylgycerolhomoserine-N-methlytransferase: ubiE_1 (Spb1_05670).
- sn-Glycero-3-phosphocholine => sn-Glycerol 3-phosphate + Choline. sn-Glycero-3-phosphocholine + H2O <=> Choline + sn-Glycerol 3-phosphate (R01030, EC 3.1.4.46). Catalysed by glycerophosphoryl diester phosphodiesterase: ugpQ (Spb1_02740).
- sn-Glycerol 3-phosphate <=> Glycerone phosphate. sn-Glycerol 3-phosphate + NAD+ <=> Glycerone phosphate + NADH + H+ (R00842, EC 1.1.1.94). Catalysed by glycerol-3-phosphate dehydrogenase (NAD(P)+): gpsA (Spb1_20080).
- 1-Acyl-sn-glycerol 3-phosphate => Phosphatidate. Phosphatidate + CoA <=> 1-Acyl-sn-glycerol 3-phosphate + Acyl-CoA (R02241, EC 2.3.1.51). Catalysed by 1-acyl-sn-glycerol-3-phosphate acyltransferase: plsC (Spb1_38670).
- Glycerone phosphate => sn-Glycerol 1-phosphate. sn-Glycerol 1-phosphate + NAD+ <=> Glycerone phosphate + NADH + H+ (R05679, EC 1.1.1.261). Catalysed by glycerol-1-phosphate dehydrogenase [NAD(P)+]: egsA (Spb1_23860).
- Glycerone phosphate => sn-Glycerol 1-phosphate. sn-Glycerol 1-phosphate + NADP+ <=> Glycerone phosphate + NADPH + H+ (R05680, EC 1.1.1.261). Catalysed by glycerol-1-phosphate dehydrogenase [NAD(P)+]: egsA.
- sn-Glycerol 3-phosphate <=> Glycerone phosphate. sn-Glycerol 3-phosphate + NADP+ <=> Glycerone phosphate + NADPH + H+ (R00844, EC 1.1.1.94). Catalysed by glycerol-3-phosphate dehydrogenase (NAD(P)+): gpsA.
- sn-Glycerol 3-phosphate => 1-Acyl-sn-glycerol 3-phosphate. Acyl phosphate + sn-Glycerol 3-phosphate <=> 1-Acyl-sn-glycerol 3-phosphate + Orthophosphate (R12241, EC 2.3.1.275). Catalysed by acyl phosphate:glycerol-3-phosphate acyltransferase: plsY (Spb1_15910).
- sn-Glycero-3-phosphoethanolamine => Ethanolamine + sn-Glycerol 3-phosphate. sn-Glycero-3-phosphoethanolamine + H2O <=> Ethanolamine + sn-Glycerol 3-phosphate (R01470, EC 3.1.4.46). Catalysed by glycerophosphoryl diester phosphodiesterase: ugpQ.
- 2-Acyl-sn-glycero-3-phosphoethanolamine => Phosphatidylethanolamine. Acyl-[acyl-carrier protein] + 2-Acyl-sn-glycero-3-phosphoethanolamine <=> Acyl-carrier protein + Phosphatidylethanolamine (R04864, EC 2.3.1.40). Catalysed by acyl-[acyl-carrier-protein]-phospholipid O-acyltransferase / long-chain-fatty-acid--[acyl-carrier-protein] ligase: aas (Spb1_31530).
- CDP-diacylglycerol => Phosphatidylglycerophosphate. CDP-diacylglycerol + sn-Glycerol 3-phosphate <=> CMP + Phosphatidylglycerophosphate (R01801, EC 2.7.8.5). Catalysed by CDP-diacylglycerol---glycerol-3-phosphate 3-phosphatidyltransferase: pgsA (Spb1_23460).
- Phosphatidylglycerol => Cardiolipin. 2 Phosphatidylglycerol <=> Cardiolipin + Glycerol (R07390, EC 2.7.8.-). Catalysed by cardiolipin synthase A/B: ywiE (Spb1_12200).

Name of this pathway: Glycerophospholipid metabolism - Planctopirus ephydatiae
KEGG pathway peh00564
Class: Metabolism > Lipid metabolism
